Glycolysis in Pyruvatibacter mobilis

Class: Carbohydrate degradation. Proteins placed by automatic annotation (unreviewed entries).

Sub-pathway: D-glyceraldehyde 3-phosphate and glycerone phosphate from D-glucose
Step 2 of 4: glucose-6-phosphate isomerase (EC 5.3.1.9). Genes: pgi (GTQ45_11180, A0A845QDJ6)
  alpha-D-glucose 6-phosphate = beta-D-fructose 6-phosphate [RHEA:11816]
Step 4 of 4: fructose-bisphosphate aldolase (EC 4.1.2.13). Genes: GTQ45_13400 (A0A845QEW3)
  beta-D-fructose 1,6-bisphosphate = D-glyceraldehyde 3-phosphate + dihydroxyacetone phosphate [RHEA:14729]

Sub-pathway: D-glyceraldehyde 3-phosphate from glycerone phosphate
Step 1 of 1: triose-phosphate isomerase (EC 5.3.1.1). Genes: tpiA (GTQ45_10410, A0A845QCJ1)
  D-glyceraldehyde 3-phosphate = dihydroxyacetone phosphate [RHEA:18585]

Sub-pathway: pyruvate from D-glyceraldehyde 3-phosphate
Step 2 of 5: phosphoglycerate kinase (EC 2.7.2.3). Genes: pgk (GTQ45_13395, A0A845QE79)
  (2R)-3-phosphoglycerate + ATP = (2R)-3-phospho-glyceroyl phosphate + ADP [RHEA:14801]
Step 3 of 5: phosphoglycerate mutase (2,3-diphosphoglycerate-dependent) (EC 5.4.2.11); phosphoglycerate mutase (2,3-diphosphoglycerate-independent) (EC 5.4.2.12). Genes: GTQ45_00940 (A0A845Q732), gpmA (GTQ45_05155, A0A845Q9G2)
  (2R)-2-phosphoglycerate = (2R)-3-phosphoglycerate [RHEA:15901]
Step 4 of 5: phosphopyruvate hydratase (EC 4.2.1.11). Genes: eno (GTQ45_10320, A0A845QD52)
  (2R)-2-phosphoglycerate = phosphoenolpyruvate + H2O [RHEA:10164]
Step 5 of 5: pyruvate kinase (EC 2.7.1.40). Genes: pyk (GTQ45_13630, A0A845QEX9)
  pyruvate + ATP = phosphoenolpyruvate + ADP + H(+) [RHEA:18157]

Not placed at a step:
Other members. Genes: GTQ45_11275 (A0A845QCE3), GTQ45_11280 (A0A845QDK5)
